Leptospira santarosai serovar Shermani str. LT 821
==================================================

Carbohydrate-active enzymes of this genome, by CAZy family (locus or protein name [GenBank protein]).
Taxonomy ID: 758847
Lineage: cellular organisms; Bacteria; Pseudomonadati; Spirochaetota; Leptospiria; Leptospirales; Leptospiraceae; Leptospira; Leptospira santarosai; Leptospira santarosai serovar Shermani
Glycoside Hydrolases (GH) in 13 proteins; GlycosylTransferases (GT) in 46 proteins; Carbohydrate-Binding Modules (CBM) in 6 proteins

GH3
  LSS_11715 [EKT86549.1]
GH5
  LSS_08974 [EKT87232.1]
GH13
  LSS_02809 [EKT88288.1]
GH18
  LSS_12884 [EKT86382.1]
  LSS_19765 [EKT85027.1]
GH23
  LSS_14159 [EKT86113.1]
  LSS_08774 [EKT87192.1]
GH36
  LSS_05723 [EKT87839.1]
GH42
  LSS_15226 [EKT85862.1]
GH102
  LSS_04244 [EKT88167.1]
GH171
  LSS_09034 [EKT86997.2]
  LSS_19705 [EKT85015.2]
GHnc
  LSS_06000 [EKT87646.2]
GT2
  LSS_01144 [EKT88668.2]
  LSS_16835 [EKT85544.1]
  LSS_12277 [EKT86482.1]
  LSS_16541 [EKT85655.1]
  LSS_05368 [EKT87768.1]
  LSS_16546 [EKT85656.2]
  LSS_05308 [EKT87758.1]
  LSS_05623 [EKT87819.1]
  LSS_01922 [EKT88540.1]
  LSS_09249 [EKT87040.1]
  LSS_12412 [EKT86509.2]
  LSS_16591 [EKT85665.1]
  LSS_16586 [EKT85664.1]
  LSS_14797 [EKT86016.1]
  LSS_06939 [EKT87572.2]
  LSS_06929 [EKT87570.1]
  LSS_16551 [EKT85657.2]
  LSS_22155 [AIT10960.1]
GT4
  LSS_04681 [EKT87908.1]
  LSS_19650 [EKT85031.2]
  LSS_13384 [EKT86204.1]
  LSS_11320 [EKT86695.1]
  LSS_04676 [EKT87907.1]
  LSS_04686 [EKT87909.1]
  LSS_12539 [EKT86403.2]
  LSS_05925 [EKT87631.2]
  LSS_07349 [EKT87408.1]
GT9
  LSS_13389 [EKT86205.2]
  LSS_01557 [EKT88467.1]
GT19
  LSS_15786 [EKT85797.1]
GT26
  LSS_12392 [EKT86505.1]
GT28
  LSS_00090 [EKT88704.1]
GT30
  LSS_14582 [EKT85977.1]
GT51
  LSS_03379 [EKT88400.1]
  LSS_10518 [EKT86875.1]
  LSS_13459 [EKT86219.1]
  LSS_00535 [EKT88793.2]
  LSS_01009 [EKT88642.1]
  LSS_10213 [EKT86814.1]
GT89
  LSS_12352 [EKT86497.2]
GT119
  LSS_10633 [EKT86706.1]
  LSS_00095 [EKT88705.1]
GT121
  LSS_13379 [EKT86203.1]
  LSS_09244 [EKT87039.1]
GTnc
  LSS_16526 [EKT85652.1]
  LSS_07344 [EKT87407.2]
CBM50
  LSS_08194 [EKT87341.1]
  LSS_17150 [EKT85533.1]
  LSS_04184 [EKT88155.1]
  LSS_10998 [EKT86779.1]
CBM50+CBM50
  LSS_10528 [EKT86877.2]
CBMnc
  LSS_09853 [EKT86943.1]